A KEGG organism pathway
Organism: Hymenobacter taeanensis (Prokaryotes > Bacteria > Bacteroidota > Hymenobacter)
Projected from a reference pathway through KEGG orthologs, so not all of it need apply to this organism.

Reactions
- Cyclohexane-1-carboxylate => trans-4-Hydroxycyclohexanecarboxylate. Cyclohexane-1-carboxylate + 2 Reduced ferredoxin + Oxygen + 2 H+ <=> trans-4-Hydroxycyclohexanecarboxylate + 2 Oxidized ferredoxin + H2O (R13327, EC 1.14.15.40). Catalysed by ferredoxin, 2Fe-2S: HMJ29_03005, HMJ29_09980.
- 2-Hydroxymuconate semialdehyde => 2-Hydroxymuconate. 2-Hydroxymuconate semialdehyde + NAD+ + H2O <=> 2-Hydroxymuconate + NADH + H+ (R02762, EC 1.2.1.85). Catalysed by aminomuconate-semialdehyde/2-hydroxymuconate-6-semialdehyde dehydrogenase: HMJ29_08265.
- 3-Oxoadipyl-CoA => Succinyl-CoA + Acetyl-CoA. Succinyl-CoA + Acetyl-CoA <=> CoA + 3-Oxoadipyl-CoA (R00829, EC 2.3.1.16, 2.3.1.174). Catalysed by acetyl-CoA acyltransferase: HMJ29_09545; 3-oxoadipyl-CoA thiolase: pcaF (HMJ29_14650).
- 3-Hydroxypimeloyl-CoA => 3-Oxopimeloyl-CoA. 3-Hydroxypimeloyl-CoA + NAD+ <=> 3-Oxopimeloyl-CoA + NADH + H+ (R05305, EC 1.1.1.35). Catalysed by 3-hydroxyacyl-CoA dehydrogenase: HMJ29_09540.
- 3-Oxopimeloyl-CoA => Glutaryl-CoA. 3-Oxopimeloyl-CoA + CoA <=> Glutaryl-CoA + Acetyl-CoA (R05586, EC 2.3.1.16). Catalysed by acetyl-CoA acyltransferase: HMJ29_09545.
- Glutaryl-CoA => Crotonoyl-CoA. Glutaryl-CoA + Electron-transferring flavoprotein <=> Crotonoyl-CoA + Reduced electron-transferring flavoprotein + CO2 (R02488, EC 1.3.8.6). Catalysed by glutaryl-CoA dehydrogenase: HMJ29_03405.
- (S)-3-Hydroxybutanoyl-CoA => Acetoacetyl-CoA. (S)-3-Hydroxybutanoyl-CoA + NADP+ <=> Acetoacetyl-CoA + NADPH + H+ (R01976, EC 1.1.1.157). Catalysed by 3-hydroxybutyryl-CoA dehydrogenase: HMJ29_07750, HMJ29_14660, HMJ29_17185.
- Acetoacetyl-CoA => Acetyl-CoA. 2 Acetyl-CoA <=> CoA + Acetoacetyl-CoA (R00238, EC 2.3.1.16, 2.3.1.9). Catalysed by acetyl-CoA C-acetyltransferase: HMJ29_15695; acetyl-CoA acyltransferase: HMJ29_09545.

This pathway is Benzoate degradation - Hymenobacter taeanensis.
KEGG pathway hts00362
Class: Metabolism > Xenobiotics biodegradation and metabolism
